Betaine biosynthesis via choline pathway in Corynebacterium jeikeium K411

Class: Amine and polyamine biosynthesis. Proteins placed by automatic annotation (unreviewed entries).

Sub-pathway: betaine aldehyde from choline (cytochrome c reductase route)
Step 1 of 1: choline dehydrogenase (EC 1.1.99.1). Genes: betA (jk1189, Q4JV04)
  choline + A = betaine aldehyde + AH2 [RHEA:17433]
